# Fructose and mannose metabolism - Roseburia rectibacter
KEGG pathway rrk00051
Organism: Roseburia rectibacter (Prokaryotes > Bacteria > Clostridia > Roseburia)
The steps and any description are KEGG's general ones. This genome's genes are matched to them by orthology.
Class: Metabolism > Carbohydrate metabolism

## GDP-L-Fuc biosynthesis, GDP-Man => GDP-L-Fuc (module M01016, complete in this genome)
1) GDP-mannose => GDP-4-dehydro-6-deoxy-D-mannose. GDP-mannose <=> GDP-4-dehydro-6-deoxy-D-mannose + H2O (R00888, EC 4.2.1.47). Catalysed by GDPmannose 4,6-dehydratase: gmd (H8S51_004620).
2) GDP-4-dehydro-6-deoxy-D-mannose => GDP-L-fucose. GDP-L-fucose + NADP+ <=> GDP-4-dehydro-6-deoxy-D-mannose + NADPH + H+ (R05692, EC 1.1.1.271). Catalysed by GDP-L-fucose synthase: H8S51_004625.

## Further reactions
- D-Mannose 1-phosphate => GDP-mannose. GTP + D-Mannose 1-phosphate <=> Diphosphate + GDP-mannose (R00885, EC 2.7.7.13). Catalysed by mannose-1-phosphate guanylyltransferase: H8S51_004630.
- D-Fructose => D-Fructose 6-phosphate. ATP + D-Fructose <=> ADP + D-Fructose 6-phosphate (R00760, EC 2.7.1.4). Catalysed by fructokinase: H8S51_011945, H8S51_001120.
- D-Fructose 6-phosphate => D-Fructose 1,6-bisphosphate. ATP + D-Fructose 6-phosphate <=> ADP + D-Fructose 1,6-bisphosphate (R00756, EC 2.7.1.11). Catalysed by 6-phosphofructokinase 1: pfkA (H8S51_013845); ATP-dependent phosphofructokinase / diphosphate-dependent phosphofructokinase: H8S51_014775, H8S51_000020.
- D-Fructose 1,6-bisphosphate => D-Fructose 6-phosphate. D-Fructose 1,6-bisphosphate + H2O <=> D-Fructose 6-phosphate + Orthophosphate (R00762, EC 3.1.3.11). Catalysed by fructose-1,6-bisphosphatase III: H8S51_012685.
- D-Fructose 6-phosphate <=> D-Fructose 1,6-bisphosphate. Diphosphate + D-Fructose 6-phosphate <=> Orthophosphate + D-Fructose 1,6-bisphosphate (R00764, EC 2.7.1.90). Catalysed by ATP-dependent phosphofructokinase / diphosphate-dependent phosphofructokinase: H8S51_014775, H8S51_000020.
- D-Fructose 1,6-bisphosphate <=> D-Glyceraldehyde 3-phosphate. D-Fructose 1,6-bisphosphate <=> Glycerone phosphate + D-Glyceraldehyde 3-phosphate (R01068, EC 4.1.2.13). Catalysed by fructose-bisphosphate aldolase, class II: fba (H8S51_016480).
- D-Glyceraldehyde 3-phosphate <=> Glycerone phosphate (R01015, EC 5.3.1.1). Catalysed by triosephosphate isomerase (TIM): tpiA (H8S51_006605).
- D-Fructose 1-phosphate <=> Glycerone phosphate + D-Glyceraldehyde (R02568, EC 4.1.2.13). Catalysed by fructose-bisphosphate aldolase, class II: fba.
- D-Fructose 1-phosphate => D-Fructose 1,6-bisphosphate. ATP + D-Fructose 1-phosphate <=> ADP + D-Fructose 1,6-bisphosphate (R13203, EC 2.7.1.56). Catalysed by 1-phosphofructokinase: pfkB (H8S51_001280).
- D-Fructose => D-Fructose 1-phosphate. Protein N(pi)-phospho-L-histidine + D-Fructose <=> Protein histidine + D-Fructose 1-phosphate (R03232, EC 2.7.1.202). Catalysed by fructose PTS system EIIBC or EIIC component: H8S51_001285.
- 1,4-beta-D-Mannan => D-Mannose. 1,4-beta-D-Mannan + (n-1) H2O <=> n D-Mannose (R01332, EC 3.2.1.78). Catalysed by mannan endo-1,4-beta-mannosidase: H8S51_017800.
- L-Rhamnose <=> L-Rhamnulose (R02437, EC 5.3.1.14). Catalysed by L-rhamnose isomerase: H8S51_015050.
- L-Rhamnulose => L-Rhamnulose 1-phosphate. ATP + L-Rhamnulose <=> ADP + L-Rhamnulose 1-phosphate (R03014, EC 2.7.1.5). Catalysed by rhamnulokinase: rhaB (H8S51_015055).
- L-Rhamnulose 1-phosphate => (S)-Lactaldehyde + Glycerone phosphate. L-Rhamnulose 1-phosphate <=> Glycerone phosphate + (S)-Lactaldehyde (R02263, EC 4.1.2.19). Catalysed by rhamnulose-1-phosphate aldolase: rhaD (H8S51_015045).
- L-Fuculose 1-phosphate => (S)-Lactaldehyde + Glycerone phosphate. L-Fuculose 1-phosphate <=> Glycerone phosphate + (S)-Lactaldehyde (R02262, EC 4.1.2.17). Catalysed by L-fuculose-phosphate aldolase: H8S51_002665.
- D-Allose 6-phosphate <=> D-Allulose 6-phosphate (R09030, EC 5.3.1.6). Catalysed by ribose 5-phosphate isomerase B: rpiB (H8S51_007315).

## Modules complete in this genome
- GDP-L-Fuc biosynthesis, GDP-Man => GDP-L-Fuc (M01016)
